Alginate biosynthesis in Hahella chejuensis KCTC 2396

Class: Glycan biosynthesis. Proteins placed by automatic annotation (unreviewed entries).

Other members. Genes: HCH_04698 (Q2SD78), HCH_04167 (Q2SEQ0), HCH_03604 (Q2SG80)
